1-deoxy-D-xylulose 5-phosphate biosynthesis in Paenibacillus glucanolyticus

Class: Metabolic intermediate biosynthesis. Proteins placed by automatic annotation (unreviewed entries).

Sub-pathway: 1-deoxy-D-xylulose 5-phosphate from D-glyceraldehyde 3-phosphate and pyruvate
Step 1 of 1: 1-deoxy-D-xylulose-5-phosphate synthase (EC 2.2.1.7). Genes: dxs (AWU65_19745, A0A163LCK3)
  D-glyceraldehyde 3-phosphate + pyruvate + H(+) = 1-deoxy-D-xylulose 5-phosphate + CO2 [RHEA:12605]
